# Cell cycle organisation > mitosis and meiosis > sister chromatid separation > cohesin regulator complex > component SCC3

Organism: Oryza sativa ssp. indica
Source: MapMan bin assignment (PLAZA 5.0)

Genes assigned to this bin (1):
- OsR498G0509902300.01

Identifier: 13.3.4.1.5
Parent bin: Cell cycle organisation > mitosis and meiosis > sister chromatid separation > cohesin regulator complex
